Protoheme biosynthesis in Erythrobacter neustonensis

Class: Porphyrin-containing compound metabolism. Proteins placed by automatic annotation (unreviewed entries).

Sub-pathway: protoheme from protoporphyrin-IX
Step 1 of 1: protoporphyrin ferrochelatase (EC 4.98.1.1); coproporphyrin ferrochelatase (EC 4.99.1.9). Genes: hemH (A9D12_06325, A0A192D3N8)
  heme b + 2 H(+) = protoporphyrin IX + Fe(2+) [RHEA:22584]
  Fe-coproporphyrin III + 2 H(+) = coproporphyrin III + Fe(2+) [RHEA:49572]
